Gut microbiome atlas model msp_0541, a genome-scale metabolic model of unclassified Clostridiales 5 (metagenomic species pangenome msp_0541): subsystems with one or two reactions
The model file names no subsystems; reactions are grouped by the subsystem or pathway that their identifiers have in BiGG, VMH, KEGG or MetaCyc, so a group may be only a fragment of its pathway.

(aminomethyl)phosphonate degradation
1. Pyrophosphate phosphohydrolase (rxn00001), EC 3.6.1.1
   H2O + PPi → 2 Phosphate + 2 H+  (cytosol)

pyruvate fermentation to acetate and lactate I
1. pyruvate:NAD+ 2-oxidoreductase (CoA-acetylating) (rxn00154), EC 1.2.4.1, 1.8.1.4, 2.3.1.12, 1.2.1.51
   NAD + CoA + Pyruvate → NADH + CO2 + Acetyl-CoA  (cytosol)

superoxide radicals degradation
1. Superoxide:superoxide oxidoreductase (rxn00206), EC 1.15.1.1
   2 O2- → O2 + H2O2  (cytosol)

glucose and glucose-1-phosphate degradation
1. D-Glucose-1-phosphate phosphohydrolase (rxn00221), EC 3.1.3.10
   H2O + Glucose-1-phosphate → Phosphate + D-Glucose + H+  (cytosol)

superpathway of chorismate metabolism
1. GTP 7,8-8,9-dihydrolase (rxn00299), EC 3.5.4.16
   H2O + GTP → Formate + H+ + 7,8-Dihydroneopterin 3'-triphosphate  (cytosol)

glycerol degradation V
1. Phosphoenolpyruvate:glycerone phosphotransferase (rxn00745), EC 2.7.1.121
   Phosphoenolpyruvate + Glycerone → Pyruvate + Glycerone-phosphate  (cytosol)

Fatty acid elongation
1. Acetyl-CoA:acetyl-CoA C-acetyltransferase (rxn00874), EC 2.3.1.9, 2.3.1.16
   CoA + 3-Oxohexanoyl-CoA → Acetyl-CoA + Butyryl-CoA  (cytosol)

Inositol phosphate metabolism
1. myo-Inositol 1-phosphate phosphahydrolase (rxn00881), EC 3.1.3.25
   H2O + Inositol 1-phosphate → Phosphate + H+ + L-Inositol  (cytosol)
2. myo-Inositol 4-phosphate phosphahydrolase (rxn00882), EC 3.1.3.25
   H2O + Inositol 4-phosphate → Phosphate + H+ + L-Inositol  (cytosol)

Toluene degradation
1. 4-hydroxybenzaldehyde:NAD+ oxidoreductase (rxn00957), EC 1.2.1.28, 1.2.1.64, 1.2.1.67
   H2O + NAD + p-Hydroxybenzaldehyde → NADH + 2 H+ + 4-Hydroxybenzoate  (cytosol)

superpathway of (Kdo)2-lipid A biosynthesis
1. D-Arabinose-5-phosphate ketol-isomerase (rxn01117), EC 5.3.1.13
   D-Arabinose5-phosphate ⇌ D-Ribulose5-phosphate  (cytosol)

D-arabinose degradation II
1. D-Arabinose ketol-isomerase (rxn01152), EC 5.3.1.3
   D-Arabinose ⇌ D-Ribulose  (cytosol)

4-hydroxyphenylacetate degradation
1. 4-hydroxy-2-oxo-heptandioate succinate semialdehyde-lyase (rxn01202), EC 4.1.2.-
   4-Hydroxy-2-ketopimelate ⇌ Pyruvate + 4-Oxobutanoate  (cytosol)

L-idonate degradation
1. D-Gluconate:NAD+ 5-oxidoreductase (rxn01276), EC 1.1.1.69
   NADH + H+ + 5-Dehydrogluconate → NAD + GLCN  (cytosol)
2. D-Gluconate:NADP+ 5-oxidoreductase (rxn01278), EC 1.1.1.69
   NADPH + H+ + 5-Dehydrogluconate → NADP + GLCN  (cytosol)

sedoheptulose bisphosphate bypass
1. ATP:Sedoheptulose 7-phosphate 1-phosphotransferase (rxn01343), EC 2.7.1.11
   ATP + Sedoheptulose7-phosphate → ADP + Sedoheptulose 1,7-bisphosphate  (cytosol)

Retinol metabolism
1. Retinol:NAD+ oxidoreductase (rxn01530), EC 1.1.1.105, 1.1.1.1
   NADH + H+ + Retinal → NAD + Retinol  (cytosol)
2. retinol: NADP+ oxidoreductase (rxn11890), EC 1.1.1.-, 1.1.1.300
   NADPH + H+ + Retinal → NADP + Retinol  (cytosol)

L-lysine biosynthesis I
1. L-Aspartate-4-semialdehyde hydro-lyase (adding pyruvate and (rxn01644), EC 4.2.1.52
   Pyruvate + L-Aspartate4-semialdehyde → 2 H2O + H+ + Dihydrodipicolinate  (cytosol)

C5-Branched dibasic acid metabolism
1. Itaconate:CoA ligase (ADP-forming) (rxn01731), EC 6.2.1.5
   ATP + CoA + Itaconate ⇌ ADP + Phosphate + Itaconyl-CoA  (cytosol)
2. Succinyl-CoA:citramalate CoA-transferase (rxn01734), EC 2.8.3.7
   Succinyl-CoA + Itaconate ⇌ Succinate + Itaconyl-CoA  (cytosol)

methylglyoxal degradation VI
1. (R)-Propane-1,2-diol:NAD+ oxidoreductase (rxn02209), EC 1.1.1.77
   NADH + H+ + D-Lactaldehyde → NAD + (R)-1,2-Propanediol  (cytosol)

superpathway of seleno-compound metabolism
1. O3-Acetyl-L-serine acetate-lyase (adding hydrogen sulfide) (rxn02571), EC 2.5.1.47
   O-Acetyl-L-serine + Selenide ⇌ Acetate + H+ + Selenocysteine  (cytosol)

Caprolactam degradation
1. epsilon-Caprolactone lactonohydrolase (rxn02663), EC 3.1.1.17
   H2O + 2-Oxepanone → H+ + 6-Hydroxyhexanoate  (cytosol)
2. 6-Hydroxyhexanoate:NADP+ oxidoreductase (rxn03546), EC 1.1.1.2
   NADPH + H+ + 6-Oxohexanoate → NADP + 6-Hydroxyhexanoate  (cytosol)

arachidonate metabolites biosynthesis
1. (5-Glutamyl)-peptide:amino-acid 5-glutamyltransferase (rxn02727), EC 2.3.2.2
   H2O + Leukotriene C4 ⇌ L-Glutamate + LTD4  (cytosol)

4-hydroxymandelate degradation
1. (S)-4-Hydroxymandelate racemase (rxn02904), EC 5.1.2.2
   (S)-4-Hydroxymandelate ⇌ (R)-4-Hydroxymandelate  (cytosol)

D-Arginine and D-ornithine metabolism
1. D-threo-2,4-diaminopentanoate:NADP+ oxidoreductase(phosphorylating) (rxn02931), EC 1.2.1.12, 1.4.1.12
   H2O + NADP + 2,4-Diaminopentanoate ⇌ NADPH + NH3 + H+ + 2-Amino-4-oxopentanoate  (cytosol)

Steroid biosynthesis
1. S-Adenosyl-L-methionine:zymosterol C-methyltransferase (rxn03063), EC 2.1.1.41
   S-Adenosyl-L-methionine + Zymosterol → S-Adenosyl-homocysteine + H+ + Fecosterol  (cytosol)
2. rxn07312, EC 2.1.1.41
   S-Adenosyl-L-methionine + Cycloartenol → S-Adenosyl-homocysteine + H+ + 24-Methylenecycloartanol  (cytosol)

lactose degradation II
1. 3-Ketolactose galactohydrolase (rxn03273), EC 3.2.1.23
   H2O + 3-Ketolactose → beta-D-Glucose + 3-Keto-beta-D-galactose  (cytosol)

Polycyclic aromatic hydrocarbon degradation
1. cis-4,5-dihydroxycyclohexa-1(6),2-diene-1,2-dicarboxylate:NAD+ (rxn03587), EC 1.3.1.64
   NAD + Phthalate-4,5-cis-dihydrodiol → NADH + H+ + 4,5-Dihydroxyphthalate  (cytosol)

Styrene degradation
1. rxn03798, EC 2.8.3.1
   Acetate + Lactoyl-CoA ⇌ Acetyl-CoA + L-Lactate  (cytosol)
2. AMID5 (rxn03839), EC 3.5.1.4
   H2O + Acrylamide → NH3 + Acrylate  (cytosol)

poly(ribitol phosphate) wall teichoic acid biosynthesis I (B. subtilis)
1. UDP-N-acetyl-D-mannosamine:N-acetyl-beta-D- (rxn03852), EC 2.4.1.187
   UDP-N-acetyl-D-mannosamine + Undecaprenyl diphospho N-acetyl-glucosamine ⇌ UDP + N-Acetyl-beta-D-mannosaminyl-1,4-N-acetyl-D- glucosaminyldiphosphoundecaprenol  (cytosol)

Butirosin and neomycin biosynthesis
1. FMNH2:NAD+ oxidoreductase (rxn03974), EC 1.5.1.29
   NADH + FMN + H+ → NAD + FMNH2  (cytosol)
2. FMNH2:NADP+ oxidoreductase (rxn03975), EC 1.5.1.29
   NADPH + FMN + H+ → NADP + FMNH2  (cytosol)

Biosynthesis of ansamycins
1. sedoheptulose-7-phosphate:D-glyceraldehyde-3-phosphate (rxn04443), EC 2.2.1.1
   ribose-5-phosphate + Aminofructose 6-phosphate → Sedoheptulose7-phosphate + Iminoerythrose 4-phosphate  (cytosol)

Biosynthesis of vancomycin group antibiotics
1. rxn04482
   FMN + (S)-4-Hydroxymandelate → FMNH2 + 4-Hydroxybenzoylformate  (cytosol)

Naphthalene degradation
1. alcohol:NAD+ oxidoreductase (rxn04726), EC 1.1.1.1
   NADH + H+ + 1-Naphthaldehyde → NAD + 1-Naphthalenemethanol  (cytosol)
2. alcohol:NAD+ oxidoreductase (rxn04736), EC 1.1.1.1
   NADH + H+ + 2-Naphthaldehyde → NAD + (2-Naphthyl)methanol  (cytosol)

Metabolism of xenobiotics by cytochrome P450
1. 1,2-Dihydronaphthalene-1,2-diol dehydrogenase (rxn04822), EC 1.3.1.20
   NADP + 1,2-Dihydronaphthalene-1,2-diol → NADPH + H+ + 1,2-Naphthalenediol  (cytosol)
2. Trichloroethanol:NAD+ oxidoreductase (rxn04908), EC 1.1.1.1
   NADH + H+ + Chloral hydrate → H2O + NAD + Trichloroethanol  (cytosol)

formaldehyde oxidation II (glutathione-dependent)
1. S-(hydroxymethyl)glutathione:NADP+ oxidoreductase (rxn04938), EC 1.1.1.284
   NADP + S-(Hydroxymethyl)glutathione → NADPH + H+ + S-Formylglutathione  (cytosol)

adenosylcobalamin biosynthesis II (aerobic)
1. S-adenosyl-L-methionine:precorrin-1 C-methyltransferase (rxn05006), EC 2.1.1.107
   S-Adenosyl-homocysteine + H+ + Precorrin 2 → S-Adenosyl-L-methionine + Precorrin 1  (cytosol)
2. S-adenosyl-L-methionine:uroporphyrinogen-III C-methyltransferase (rxn05005), EC 2.1.1.107
   S-Adenosyl-homocysteine + H+ + Precorrin 1 → S-Adenosyl-L-methionine + UroporphyrinogenIII  (cytosol)

kojibiose degradation
1. 2-alpha-D-glucosyl-D-glucose:phosphate beta-D-glucosyltransferase (rxn05025), EC 2.4.1.230
   Phosphate + H+ + 2-alpha-D-Glucosyl-D-glucose ⇌ D-Glucose + beta-D-Glucose 1-phosphate  (cytosol)

oxalate degradation II
1. formyl-CoA:oxalate CoA-transferase (rxn05044), EC 2.8.3.16
   Oxalate + Formyl-CoA ⇌ Formate + Oxalyl-CoA  (cytosol)

L-tyrosine degradation IV (to 4-methylphenol)
1. 4-hydroxyphenylacetate carboxy-lyase (rxn05061), EC 4.1.1.83
   H+ + 4-Hydroxyphenylacetate → CO2 + p-Cresol  (cytosol)

long-chain fatty acid activation
1. fatty-acid--CoA ligase (tetradecanoate) (rxn05736), EC 6.2.1.3
   ATP + CoA + H+ + Myristic acid → PPi + AMP + Myristoyl-CoA  (cytosol)

Ether lipid metabolism
1. rxn06663, EC 1.1.1.101
   NADPH + H+ + O-Alkylglycerone phosphate → NADP + 1-Alkyl-sn-glycero-3-phosphate  (cytosol)
2. Acetyl-CoA:1-alkyl-sn-glycero-3-phosphate 2-O-acetyltransferase (rxn06664), EC 2.3.1.51
   Acyl-CoA + 1-Alkyl-sn-glycero-3-phosphate → CoA + 2-Acyl-1-alkyl-sn-glycero-3-phosphate  (cytosol)

Glycosphingolipid biosynthesis - ganglio series
1. N-Acetyl-D-galactosaminyl-(N-acetylneuraminyl)-D-galactosyl-D- (rxn06737), EC 3.2.1.52
   H2O + GM2 → N-Acetyl-D-chondrosamine + GM3  (cytosol)

Penicillin and cephalosporin biosynthesis
1. Penicillin hydrolase (rxn07099), EC 3.5.2.6
   H2O + Penam → H+ + Penicilloic acid  (cytosol)

UREA CYCLE
1. rxn07456, EC 6.3.5.5
   2 ATP + NH3 + H2CO3 → 2 ADP + Phosphate + H+ + Carbamoylphosphate  (cytosol)

vancomycin resistance I
1. D-Ala-D-Ala dipeptidase (rxn07466), EC 3.4.13.22, 3.4.17.14
   H2O + Ala-Ala ⇌ 2 D-Alanine  (cytosol)

Biosynthesis of unsaturated fatty acids
1. rxn07573, EC 1.1.1.-
   NADPH + H+ + 3-Oxostearoyl-CoA → NADP + 3-Hydroxystearoyl-CoA  (cytosol)

Geraniol degradation
1. 3-hydroxy-3-(4-methylpent-3-en-1-yl)glutaryl-CoA acetate-lyase (rxn07879), EC 4.1.99.-, 4.1.3.26
   3-Hydroxy-3-(4-methylpent-3-en-1-yl)glutaryl-CoA ⇌ Acetate + 7-Methyl-3-oxo-6-octenoyl-CoA  (cytosol)

enterobacterial common antigen biosynthesis
1. UDP-N-acetylglucosamine:undecaprenylphosphate N-acetylglucosamine -1-phosphate transferase (rxn08040), EC 2.7.8.33
   UDP-N-acetylglucosamine + Undecaprenylphosphate ⇌ UMP + Undecaprenyl diphospho N-acetyl-glucosamine  (cytosol)

superpathway of cytosolic glycolysis (plants), pyruvate dehydrogenase and TCA cycle
1. 2-Oxogluterate dehydrogenase (rxn08094), EC 1.2.4.2, 1.8.1.4, 2.3.1.61
   NAD + CoA + 2-Oxoglutarate → NADH + CO2 + Succinyl-CoA  (cytosol)

superpathway of fatty acid biosynthesis II (plant)
1. enoyl-[acyl-carrier-protein] reductase (NADH) (n-C16:0) (rxn08392), EC 1.3.1.9
   NADH + H+ + (2E)-Hexadecenoyl-[acp] → NAD + Palmitoyl-ACP  (cytosol)

palmitate biosynthesis I (animals and fungi)
1. enoyl-[acyl-carrier-protein] reductase (NADPH) (n-C16:0) (rxn08393), EC 1.3.1.10
   NADPH + H+ + (2E)-Hexadecenoyl-[acp] → NADP + Palmitoyl-ACP  (cytosol)

spermine and spermidine degradation I
1. Spermidine acetyltransferase (rxn09264), EC 2.3.1.57
   Acetyl-CoA + Spermidine → CoA + H+ + N1-Acetylspermidine  (cytosol)

superpathway of phospholipid biosynthesis I (bacteria)
1. stearoyl-glycerol-3-phosphate O-acyltransferase (rxn10204), EC 2.3.1.15
   Glycerol-3-phosphate + strcoa → CoA + 1-octadecanoyl-sn-glycerol 3-phosphate  (cytosol)

Flavone and flavonol biosynthesis
1. beta-D-glucuronoside glucuronosohydrolase (rxn11513), EC 3.2.1.31
   H2O + Luteolin 7-O-[beta-D-glucuronosyl-(1->2)-beta-D-glucuronide]-4'-O-beta-D- glucuronide → Glucuronate + Luteolin 7-O-beta-D-diglucuronide  (cytosol)

Arachidonic acid metabolism
1. (5-Glutamyl)-peptide:amino-acid 5-glutamyltransferase (rxn11577), EC 2.3.2.2
   Leukotriene C4 + Amino acid ⇌ LTD4 + 5-L-Glutamyl amino acid  (cytosol)

Phosphonate and phosphinate metabolism
1. acetyl-CoA:demethylphosphinothricin N-acetyltransferase (rxn14043), EC 2.3.1.-, 2.3.1.183
   Acetyl-CoA + Demethylphosphinothricin ⇌ CoA + N-Adpt  (cytosol)

Limonene and pinene degradation
1. 4-isopropenyl-7-methyloxepan-2-one lactonohydrolase (rxn14136), EC 3.1.1.83
   H2O + (4S,7R)-4-Isopropenyl-7-methyl-2-oxo-oxepanone → (3S)-6-Hydroxy-3-isopropenyl-heptanoate  (cytosol)

ATP biosynthesis
1. ATP synthase (four protons for one ATP) (periplasm) (rxn08173), EC 3.6.3.14, 7.1.2.2
   ADP [cytosol] + Phosphate [cytosol] + 4 H+ [extracellularC] → H2O [cytosol] + ATP [cytosol] + 3 H+ [cytosol]

L-leucine degradation I
1. 4-Methyl-2-oxopentanoate:NAD+ oxidoreductase (rxn01207_1), EC 1.2.1.25
   ADP + Phosphate + Isovaleryl-CoA → ATP + CoA + Isovaleric acid  (cytosol)